Protein biosynthesis > organelle machinery > plastidial ribosome > small ribosomal subunit proteome > component psRPS3
Brachypodium distachyon, MapMan bin assignment (PLAZA 5.0)

Identifier: 17.7.2.2.3
Parent bin: Protein biosynthesis > organelle machinery > plastidial ribosome > small ribosomal subunit proteome

Genes assigned to this bin (2):
- Bradi1g05796
- rps3 (ribosomal protein S3)
